Aflatoxin biosynthesis in Drosophila willistoni
Subsystem of Path2Models BMID000000141541, a genome-scale metabolic model of Drosophila willistoni. It holds 1 reaction and 1 gene.
The model assigns no subsystems; reactions are grouped by the KEGG pathway of their KEGG reaction, so a group may be only a fragment of its pathway. Arrows are two-way because the pipeline did not curate directions.

1. Acetyl-CoA:carbon-dioxide ligase (ADP-forming), EC 6.4.1.2
   H(+) + malonyl-CoA(5-) + ADP + phosphate <-> acetyl-CoA(4-) + ATP + bicarbonate  (intracellular)
   Genes: ACC [Dwil_GK21564]